A KEGG organism pathway
Organism: Ferrovum myxofaciens (Prokaryotes > Bacteria > Betaproteobacteria > Ferrovum)
Genes are placed on KEGG's reference pathway by orthology. The organism may not use every step.

## Reaction sequence 1
1. UDP-glucose => UDP-glucuronate. UDP-glucose + H2O + 2 NAD+ <=> UDP-glucuronate + 2 NADH + 2 H+ (R00286, EC 1.1.1.22). Catalysed by UDPglucose 6-dehydrogenase: HO273_02600.
2. UDP-glucuronate <=> UDP-D-galacturonate (R01385, EC 5.1.3.6). Catalysed by UDP-glucuronate 4-epimerase: HO273_04220.

## Compounds on the reference map, across all species
Pyruvate; 2-Oxoglutarate; UDP-glucose; Ascorbate; GDP-mannose; myo-Inositol; UDP-glucuronate; D-Glucuronate; D-Arabinose; D-Xylulose 5-phosphate; L-Arabinose; D-Galacturonate; 2,5-Dioxopentanoate; L-Arabinonate; D-Tagaturonate; UDP-D-galacturonate; 3-Dehydro-L-gulonate; D-Arabinono-1,4-lactone; 5-Dehydro-4-deoxy-D-glucarate; 2-Dehydro-3-deoxy-L-arabinonate; L-Gulonate; D-Glucarate; D-Arabinonate; D-Galactarate; L-Gulono-1,4-lactone; Monodehydroascorbate; L-Ribulose 5-phosphate; L-Arabinono-1,4-lactone; L-Galactono-1,4-lactone; 2-Hydroxy-3-oxopropanoate; Threonate; L-Galactose; GDP-L-galactose; D-Glucuronolactone; beta-D-Glucuronoside; 3-Dehydro-L-threonate; L-xylo-Hexulonolactone; L-Xylulose 5-phosphate; 2-Dehydro-3-deoxy-D-xylonate; 2-Dehydro-3-deoxy-D-glucarate; 1-Phospho-alpha-D-galacturonate; (4R,5S)-4,5,6-Trihydroxy-2,3-dioxohexanoate; D-Glucuronate 1-phosphate; L-Xylonate; L-Lyxonate; Dehydroascorbate; Dehydro-D-arabinono-1,4-lactone; 3-Dehydro-L-gulonate 6-phosphate; L-Gulose; L-Gulose 1-phosphate; GDP-L-gulose; beta-L-Galactose 1-phosphate; L-Galactonate; L-Ascorbate 6-phosphate; D-Galactaro-1,5-lactone; D-Galactaro-1,4-lactone; L-Galactono-1,5-lactone

The pathway described above: Ascorbate and aldarate metabolism - Ferrovum myxofaciens
KEGG pathway fmy00053
Class: Metabolism > Carbohydrate metabolism

## Modules complete in this genome
  UDP-GlcA/GalA biosynthesis, UDP-Glc => UDP-GlcA => UDP-GalA (M00999)

## Related pathways
  Citrate cycle (TCA cycle); Pentose and glucuronate interconversions; Fructose and mannose metabolism; Amino sugar and nucleotide sugar metabolism; Glyoxylate and dicarboxylate metabolism
